# Nitrogen metabolism - Clostridium acetobutylicum EA 2018
KEGG pathway cay00910
Organism: Clostridium acetobutylicum EA 2018 (Prokaryotes > Bacteria > Clostridia > Clostridium)
Projected from a reference pathway through KEGG orthologs, so not all of it need apply to this organism.
Class: Metabolism > Energy metabolism

The biological process of the nitrogen cycle is a complex interplay among different microorganisms catalyzing different reactions, where nitrogen is found in various oxidation states ranging from +5 in nitrate to -3 in ammonia. The core nitrogen cycle involves four reduction pathways and two oxidation pathways. Nitrogen fixation is the process of reducing atmospheric molecular nitrogen to ammonia, a biologically useful reduced form incorporated into amino acids and other vital compounds. The ability of fixing atmospheric nitrogen by the nitrogenase enzyme complex is present in restricted prokaryotes (diazotrophs). The other reduction pathways are assimilatory nitrate reduction and dissimilatory nitrate reduction both for conversion to ammonia, and denitrification. Denitrification is a respiration in which nitrate or nitrite is reduced as a terminal electron acceptor under low oxygen or anoxic conditions, producing gaseous nitrogen compounds (N2, NO and N2O) to the atmosphere. The two oxidation pathways are nitrification and anaerobic ammonium oxidation (anammox). Nitrification is the oxidation of ammonia (NH3) with oxygen into nitrite followed by the oxidation of nitrite into nitrate. The first step is performed by ammonia-oxidizing microorganisms (e.g., Nitrosomonas and Nitrosococcus) and the second step by nitrite-oxidizing microorganisms (e.g., Nitrobacter). Anammox is a biochemical process of oxidizing ammonium (NH4+) into dinitrogen gas (N2) using nitrite as an electron acceptor. It occurs in the anammoxosome, a membrane bound compartment inside the cytoplasm, of anammox bacteria (e.g., Planctomycetes).

## Reactions
  Nitrogen => Ammonia. 16 ATP + Nitrogen + 8 Reduced ferredoxin + 8 H+ + 16 H2O <=> 16 Orthophosphate + 16 ADP + 8 Oxidized ferredoxin + 2 Ammonia + Hydrogen (R05185, EC 1.18.6.1). Catalysed by nitrogenase molybdenum-iron protein alpha chain: nifD (CEA_G0262); nitrogenase iron protein NifH: nifH (CEA_G0259); nitrogenase molybdenum-iron protein beta chain: nifK (CEA_G0263).
  Nitrite => Ammonia. Ammonia + 2 H2O + 6 Oxidized ferredoxin <=> Nitrite + 6 Reduced ferredoxin + 6 H+ (R00790, EC 1.7.7.1). Catalysed by ferredoxin-nitrite reductase: CEA_G0095.
  Ammonia => L-Glutamine. ATP + L-Glutamate + Ammonia <=> ADP + Orthophosphate + L-Glutamine (R00253, EC 6.3.1.2). Catalysed by glutamine synthetase: glnA (CEA_G2667).
  L-Glutamate <=> Ammonia. L-Glutamate + NADP+ + H2O <=> 2-Oxoglutarate + Ammonia + NADPH + H+ (R00248, EC 1.4.1.13, 1.4.1.4). Catalysed by glutamate dehydrogenase (NADP+): CEA_G0748; glutamate synthase (NADPH) large chain: gltA (CEA_G1686); glutamate synthase (NADPH) small chain: CEA_G0775, gltB (CEA_G1687).
  L-Glutamine => L-Glutamate. 2 L-Glutamate + NADP+ <=> L-Glutamine + 2-Oxoglutarate + NADPH + H+ (R00114, EC 1.4.1.13). Catalysed by glutamate synthase (NADPH) large chain: gltA; glutamate synthase (NADPH) small chain: CEA_G0775, gltB.
  CO2 => HCO3-. HCO3- + H+ <=> CO2 + H2O (R10092, EC 4.2.1.1). Catalysed by carbonic anhydrase: CEA_G2496; carbonic anhydrase: CEA_G1060.
  Hydroxylamine => Ammonia. Ammonia + NAD+ + H2O <=> Hydroxylamine + NADH + H+ (R00143, EC 1.7.99.1). Catalysed by hydroxylamine reductase: CEA_G2759, CEA_G3432.
  2-Nitropropane => Nitrite. Ethylnitronate + Oxygen + Reduced FMN <=> Acetaldehyde + Nitrite + FMN + H2O (R00025, EC 1.13.12.16). Catalysed by nitronate monooxygenase: CEA_G3587.

## Modules complete in this genome
  Nitrogen fixation, nitrogen => ammonia (M00175)
